Purine synthesis in Lactobacillus mucosae LM1
Subsystem of AGORA2 Lactobacillus mucosae LM1, a genome-scale metabolic model of Lactobacillus mucosae LM1, version 2.01. It holds 11 reactions and 13 genes.
Reactions are grouped by the subsystem they have in other AGORA2 strains.

reaction | equation | compartment | EC | gene rule | PMID
ADSL1r: adenylsuccinate lyase | N6-(1,2-Dicarboxyethyl)-AMP <-> AMP + Fumarate | cytoplasm | 4.3.2.2 | 1130798.3.peg.234 | -
ADSL2r: adenylosuccinate lyase | (S)-2-[5-Amino-1-(5-phospho-D-ribosyl)imidazole-4-carboxamido]succinate <-> 5-Amino-1-(5-Phospho-D-ribosyl)imidazole-4-carboxamide + Fumarate | cytoplasm | 4.3.2.2 | 1130798.3.peg.234 | -
AICART: Phosphoribosylaminoimidazolecarboxamide Formyltransferase | 10-Formyltetrahydrofolate + 5-Amino-1-(5-Phospho-D-ribosyl)imidazole-4-carboxamide <-> 5-Formamido-1-(5-phospho-D-ribosyl)imidazole-4-carboxamide + 5,6,7,8-Tetrahydrofolate | cytoplasm | 2.1.2.3 | 1130798.3.242_12.peg | -
IMPC: IMP Cyclohydrolase | H2O + IMP <-> 5-Formamido-1-(5-phospho-D-ribosyl)imidazole-4-carboxamide | cytoplasm | 2.1.2.3, 3.5.4.10 | 1130798.3.242_12.peg | -
GLUPRT: Glutamine Phosphoribosyldiphosphate Amidotransferase | L-glutamine + H2O + 5-Phospho-alpha-D-ribose 1-diphosphate -> L-glutamate + Diphosphate + 5-Phospho-beta-D-ribosylamine | cytoplasm | 2.4.2.14 | 1130798.3.239.peg | -
PRAGS: phosphoribosylglycinamide synthetase | ATP + Glycine + 5-Phospho-beta-D-ribosylamine -> ADP + N1-(5-Phospho-D-ribosyl)glycinamide + H+ + phosphate | cytoplasm | 6.3.4.13 | 1130798.3.243.peg | -
GARFTi: phosphoribosylglycinamide formyltransferase, irreversible | 10-Formyltetrahydrofolate + N1-(5-Phospho-D-ribosyl)glycinamide -> N2-Formyl-N1-(5-phospho-D-ribosyl)glycinamide + H+ + 5,6,7,8-Tetrahydrofolate | cytoplasm | 2.1.2.2 | 1130798.3.241_3.peg | -
PRFGS: Phosphoribosylformylglycinamidine Synthase | ATP + N2-Formyl-N1-(5-phospho-D-ribosyl)glycinamide + L-glutamine + H2O -> ADP + 2-(Formamido)-N1-(5-phospho-D-ribosyl)acetamidine + L-glutamate + H+ + phosphate | cytoplasm | 6.3.5.3 | 1130798.3.236_7.peg or 1130798.3.237_6.peg or 1130798.3.238_5.peg | -
PRAIS: phosphoribosylaminoimidazole synthase | ATP + 2-(Formamido)-N1-(5-phospho-D-ribosyl)acetamidine -> ADP + 5-amino-1-(5-phospho-D-ribosyl)imidazole + 2 H+ + phosphate | cytoplasm | 6.3.3.1 | 1130798.3.240_8.peg | -
AIRC4: Phosphoribosylaminoimidazole carboxylase | 5-amino-1-(5-phospho-D-ribosyl)imidazole + ATP + Bicarbonate -> 5-amino-1-(5-phospho-D-ribosyl)imidazole-4-carboxylate + ADP + H+ + phosphate | cytoplasm | 4.1.1.21 | 1130798.3.1450_9.peg or 1130798.3.232_22.peg or 1130798.3.233_9.peg | -
PRASCSi: phosphoribosylaminoimidazolesuccinocarboxamide synthase | 5-amino-1-(5-phospho-D-ribosyl)imidazole-4-carboxylate + L-aspartate + ATP -> (S)-2-[5-Amino-1-(5-phospho-D-ribosyl)imidazole-4-carboxamido]succinate + ADP + H+ + phosphate | cytoplasm | 6.3.2.6 | 1130798.3.235_10.peg | -